MapMan bin: RNA biosynthesis > transcriptional regulation > bZIP  transcription factor superfamily > TGA transcription factor activity > transcription factor (TGA)
Species: Eragrostis curvula
Database: MapMan bin assignment (PLAZA 5.0)
Identifier: 15.5.4.4.1
Parent bin: RNA biosynthesis > transcriptional regulation > bZIP  transcription factor superfamily > TGA transcription factor activity

Genes assigned to this bin (15):
EJB05_09471, EJB05_32423, EJB05_06854, EJB05_52900, EJB05_45312, EJB05_24683, EJB05_35764, EJB05_18346, EJB05_51269, EJB05_18501, EJB05_44704, EJB05_43538, EJB05_02300, EJB05_36090, EJB05_29453
